A KEGG organism pathway
Organism: Corynebacterium ammoniagenes (Prokaryotes > Bacteria > Actinomycetota > Corynebacterium)
The steps and any description are KEGG's general ones. This genome's genes are matched to them by orthology.

## Reactions
- UDP-N-acetyl-alpha-D-glucosamine => UDP-N-acetyl-3-(1-carboxyvinyl)-D-glucosamine. Phosphoenolpyruvate + UDP-N-acetyl-alpha-D-glucosamine <=> UDP-N-acetyl-3-(1-carboxyvinyl)-D-glucosamine + Orthophosphate (R00660, EC 2.5.1.7). Catalysed by UDP-N-acetylglucosamine 1-carboxyvinyltransferase: CAMM_10715.
- UDP-N-acetyl-3-(1-carboxyvinyl)-D-glucosamine => UDP-N-acetylmuramate. UDP-N-acetylmuramate + NAD+ <=> UDP-N-acetyl-3-(1-carboxyvinyl)-D-glucosamine + NADH + H+ (R03191, EC 1.3.1.98). Catalysed by UDP-N-acetylmuramate dehydrogenase: murB (CAMM_01920).
- UDP-N-acetylmuramate => UDP-N-acetylmuramoyl-L-alanine. ATP + UDP-N-acetylmuramate + L-Alanine <=> ADP + Orthophosphate + UDP-N-acetylmuramoyl-L-alanine (R03193, EC 6.3.2.8). Catalysed by UDP-N-acetylmuramate--alanine ligase: CAMM_05050.
- UDP-N-acetylmuramoyl-L-alanine => UDP-N-acetylmuramoyl-L-alanyl-D-glutamate. ATP + UDP-N-acetylmuramoyl-L-alanine + D-Glutamate <=> ADP + Orthophosphate + UDP-N-acetylmuramoyl-L-alanyl-D-glutamate (R02783, EC 6.3.2.9). Catalysed by UDP-N-acetylmuramoylalanine--D-glutamate ligase: murD (CAMM_05035).
- UDP-N-acetylmuramoyl-L-alanyl-gamma-D-glutamyl-L-lysine + D-Alanyl-D-alanine => UDPMurNAc(oyl-L-Ala-D-gamma-Glu-L-Lys-D-Ala-D-Ala). ATP + UDP-N-acetylmuramoyl-L-alanyl-gamma-D-glutamyl-L-lysine + D-Alanyl-D-alanine <=> ADP + Orthophosphate + UDPMurNAc(oyl-L-Ala-D-gamma-Glu-L-Lys-D-Ala-D-Ala) (R04573, EC 6.3.2.10). Catalysed by UDP-N-acetylmuramoyl-tripeptide--D-alanyl-D-alanine ligase: CAMM_05025.
- UDPMurNAc(oyl-L-Ala-D-gamma-Glu-L-Lys-D-Ala-D-Ala) + di-trans,poly-cis-Undecaprenyl phosphate => MurAc(oyl-L-Ala-D-gamma-Glu-L-Lys-D-Ala-D-Ala)-diphospho-undecaprenol. UDPMurNAc(oyl-L-Ala-D-gamma-Glu-L-Lys-D-Ala-D-Ala) + di-trans,poly-cis-Undecaprenyl phosphate <=> UMP + MurAc(oyl-L-Ala-D-gamma-Glu-L-Lys-D-Ala-D-Ala)-diphospho-undecaprenol (R05629, EC 2.7.8.13). Catalysed by phospho-N-acetylmuramoyl-pentapeptide-transferase: CAMM_05030.
- MurAc(oyl-L-Ala-D-gamma-Glu-L-Lys-D-Ala-D-Ala)-diphospho-undecaprenol => Undecaprenyl-diphospho-N-acetylmuramoyl-(N-acetylglucosamine)-L-alanyl-gamma-D-glutamyl-L-lysyl-D-alanyl-D-alanine. MurAc(oyl-L-Ala-D-gamma-Glu-L-Lys-D-Ala-D-Ala)-diphospho-undecaprenol + UDP-N-acetyl-alpha-D-glucosamine <=> Undecaprenyl-diphospho-N-acetylmuramoyl-(N-acetylglucosamine)-L-alanyl-gamma-D-glutamyl-L-lysyl-D-alanyl-D-alanine + UDP (R05662, EC 2.4.1.227). Catalysed by UDP-N-acetylglucosamine--N-acetylmuramyl-(pentapeptide) pyrophosphoryl-undecaprenol N-acetylglucosamine transferase: CAMM_05045.
- Undecaprenyl-diphospho-N-acetylmuramoyl-(N-acetylglucosamine)-L-alanyl-gamma-D-glutamyl-L-lysyl-D-alanyl-D-alanine => Undecaprenyl-diphospho-N-acetylmuramoyl-(N-acetylglucosamine)-L-alanyl-D-isoglutaminyl-L-lysyl-D-alanyl-D-alanine. ATP + Undecaprenyl-diphospho-N-acetylmuramoyl-(N-acetylglucosamine)-L-alanyl-gamma-D-glutamyl-L-lysyl-D-alanyl-D-alanine + Ammonia <=> ADP + Orthophosphate + Undecaprenyl-diphospho-N-acetylmuramoyl-(N-acetylglucosamine)-L-alanyl-D-isoglutaminyl-L-lysyl-D-alanyl-D-alanine (R05030, EC 6.3.5.13). Catalysed by lipid II isoglutaminyl synthase (glutamine-hydrolysing): CAMM_01360; lipid II isoglutaminyl synthase (glutamine-hydrolysing): CAMM_01365.
- UDP-N-acetylmuramoyl-L-alanyl-D-glutamate => UDP-N-acetylmuramoyl-L-alanyl-gamma-D-glutamyl-meso-2,6-diaminopimelate. ATP + UDP-N-acetylmuramoyl-L-alanyl-D-glutamate + meso-2,6-Diaminoheptanedioate <=> ADP + Orthophosphate + UDP-N-acetylmuramoyl-L-alanyl-gamma-D-glutamyl-meso-2,6-diaminopimelate (R02788, EC 6.3.2.13). Catalysed by UDP-N-acetylmuramoyl-L-alanyl-D-glutamate--2,6-diaminopimelate ligase: CAMM_05020.
- UDP-N-acetylmuramoyl-L-alanyl-gamma-D-glutamyl-meso-2,6-diaminopimelate + D-Alanyl-D-alanine => UDP-N-acetylmuramoyl-L-alanyl-D-glutamyl-6-carboxy-L-lysyl-D-alanyl-D-alanine. ATP + UDP-N-acetylmuramoyl-L-alanyl-gamma-D-glutamyl-meso-2,6-diaminopimelate + D-Alanyl-D-alanine <=> ADP + Orthophosphate + UDP-N-acetylmuramoyl-L-alanyl-D-glutamyl-6-carboxy-L-lysyl-D-alanyl-D-alanine (R04617, EC 6.3.2.10). Catalysed by UDP-N-acetylmuramoyl-tripeptide--D-alanyl-D-alanine ligase: CAMM_05025.
- UDP-N-acetylmuramoyl-L-alanyl-D-glutamyl-6-carboxy-L-lysyl-D-alanyl-D-alanine + di-trans,poly-cis-Undecaprenyl phosphate => Undecaprenyl-diphospho-N-acetylmuramoyl-L-alanyl-D-glutamyl-meso-2,6-diaminopimeloyl-D-alanyl-D-alanine. UDP-N-acetylmuramoyl-L-alanyl-D-glutamyl-6-carboxy-L-lysyl-D-alanyl-D-alanine + di-trans,poly-cis-Undecaprenyl phosphate <=> UMP + Undecaprenyl-diphospho-N-acetylmuramoyl-L-alanyl-D-glutamyl-meso-2,6-diaminopimeloyl-D-alanyl-D-alanine (R05630, EC 2.7.8.13). Catalysed by phospho-N-acetylmuramoyl-pentapeptide-transferase: CAMM_05030.
- Undecaprenyl-diphospho-N-acetylmuramoyl-L-alanyl-D-glutamyl-meso-2,6-diaminopimeloyl-D-alanyl-D-alanine => Undecaprenyl-diphospho-N-acetylmuramoyl-(N-acetylglucosamine)-L-alanyl-D-glutamyl-meso-2,6-diaminopimeloyl-D-alanyl-D-alanine. Undecaprenyl-diphospho-N-acetylmuramoyl-L-alanyl-D-glutamyl-meso-2,6-diaminopimeloyl-D-alanyl-D-alanine + UDP-N-acetyl-alpha-D-glucosamine <=> Undecaprenyl-diphospho-N-acetylmuramoyl-(N-acetylglucosamine)-L-alanyl-D-glutamyl-meso-2,6-diaminopimeloyl-D-alanyl-D-alanine + UDP (R05032, EC 2.4.1.227). Catalysed by UDP-N-acetylglucosamine--N-acetylmuramyl-(pentapeptide) pyrophosphoryl-undecaprenol N-acetylglucosamine transferase: CAMM_05045.
- UDP-N-acetyl-3-(1-carboxyvinyl)-D-glucosamine => UDP-N-acetylmuramate. UDP-N-acetylmuramate + NADP+ <=> UDP-N-acetyl-3-(1-carboxyvinyl)-D-glucosamine + NADPH + H+ (R03192, EC 1.3.1.98). Catalysed by UDP-N-acetylmuramate dehydrogenase: murB.
- D-Alanine <=> D-Alanyl-D-alanine. ATP + 2 D-Alanine <=> ADP + Orthophosphate + D-Alanyl-D-alanine (R01150, EC 6.3.2.4). Catalysed by D-alanine-D-alanine ligase: CAMM_07580.
- trans,trans-Farnesyl diphosphate => di-trans,poly-cis-Undecaprenyl diphosphate. trans,trans-Farnesyl diphosphate + 8 Isopentenyl diphosphate <=> di-trans,poly-cis-Undecaprenyl diphosphate + 8 Diphosphate (R06447, EC 2.5.1.31). Catalysed by undecaprenyl diphosphate synthase: CAMM_04245.
- di-trans,poly-cis-Undecaprenyl diphosphate => di-trans,poly-cis-Undecaprenyl phosphate. di-trans,poly-cis-Undecaprenyl diphosphate + H2O <=> di-trans,poly-cis-Undecaprenyl phosphate + Orthophosphate (R05627, EC 3.6.1.27). Catalysed by undecaprenyl-diphosphatase: CAMM_06790.

## Other genes on the map
- CAMM_00745: cell division protein FtsW [K03588; EC 2.4.99.28]
- CAMM_05040: cell division protein [K03588; EC 2.4.99.28]
- CAMM_05015: cell division protein FtsI [K03587; EC 3.4.16.4]
- CAMM_00740: penicillin-binding protein [K05364]
- CAMM_03115: D-alanyl-D-alanine carboxypeptidase [K07258; EC 3.4.16.4]
- CAMM_11250: D-alanyl-D-alanine carboxypeptidase [K07259; EC 3.4.16.4, 3.4.21.-]

The pathway described above: Peptidoglycan biosynthesis - Corynebacterium ammoniagenes
KEGG pathway camg00550
Class: Metabolism > Glycan biosynthesis and metabolism

Peptidoglycan is a macromolecule made of long aminosugar strands cross-linked by short peptides. It forms the cell wall in bacteria surrounding the cytoplasmic membrane. The glycan strands are typically comprised of repeating N-acetylglucosamine (GlcNAc) and N-acetylmuramic acid (MurNAc) disaccharides. Each MurNAc is linked to a peptide of three to five amino acid residues. Disaccharide subunits are first assembled on the cytoplasmic side of the bacterial membrane on a polyisoprenoid anchor (lipid I and II). Polymerization of disaccharide subunits by transglycosylases and cross-linking of glycan strands by transpeptidases occur on the other side of the membrane. Bacterial cell wall biosynthesis inhibitors form a major class of antibiotics.
